AGORA2 Vibrio rotiferianus DAT722: Lipopolysaccharide biosynthesis
Organism: Vibrio rotiferianus DAT722
30 reactions and 19 genes.

1. 3-deoxy-D-manno-octulosonic-acid 8-phosphate synthease, reversible (KDOPSr), EC 2.5.1.55
   D-Arabinose 5-phosphate + Water + Phosphoenolpyruvate ⇌ 3-Deoxy-D-manno-octulosonate 8-phosphate + hydrogenphosphate  (cytosol)
   Genes: Vibrio_rotiferianus_DAT722__.RAST.CDS.3973

2. 3-Deoxy-D-manno-octulosonate synthase (KDOS), EC 4.1.2.23
   D-Arabinose + Pyruvate → 3-Deoxy-D-manno-2-octulosonate  (cytosol)

3. 3-deoxy-manno-octulosonate cytidylyltransferase (KDOCT2), EC 2.7.7.38
   CTP + 3-Deoxy-D-manno-2-octulosonate → CMP-3-deoxy-D-manno-octulosonate + Diphosphate  (cytosol)
   Genes: Vibrio_rotiferianus_DAT722__.RAST.CDS.3519

4. 3-deoxy-D-manno-octulosonic acid transferase (CDOSKT), EC 2.4.99.13
   CMP-3-deoxy-D-manno-octulosonate + KDO-lipid IV(A) ⇌ CMP + proton + KDO(2)-lipid IV(A)  (cytosol)
   Genes: Vibrio_rotiferianus_DAT722__.RAST.CDS.4410

5. Endotoxin Synthesis (lauroyl transferase) (EDTXS1), EC 2.3.1.-
   Dodecanoyl-ACP (n-C12:0ACP) + KDO(2)-lipid IV(A) → acyl carrier protein + KDO(2)-lipid IV(A) with laurate  (cytosol)
   Genes: Vibrio_rotiferianus_DAT722__.RAST.CDS.4412 or Vibrio_rotiferianus_DAT722__.RAST.CDS.3341 or Vibrio_rotiferianus_DAT722__.RAST.CDS.4505 or Vibrio_rotiferianus_DAT722__.RAST.CDS.2152

6. Endotoxin Synthesis (myristoyl transferase) (EDTXS2), EC 2.3.1.-
   KDO(2)-lipid IV(A) with laurate + Myristoyl-ACP (n-C14:0ACP) → acyl carrier protein + KDO(2)-lipid (A)  (cytosol)

7. heptosyltransferase I (LPS core synthesis) (HEPT1), EC 2.4.1.-
   ADP-L-glycero-D-manno-heptose + KDO(2)-lipid (A) → ADP + proton + heptosyl-kdo2-lipidA  (cytosol)
   Genes: Vibrio_rotiferianus_DAT722__.RAST.CDS.4519

8. heptosyltransferase II (LPS core synthesis) (HEPT2), EC 2.4.1.-
   ADP-L-glycero-D-manno-heptose + heptosyl-kdo2-lipidA → ADP + proton + heptosyl-heptosyl-kdo2-lipidA  (cytosol)
   Genes: Vibrio_rotiferianus_DAT722__.RAST.CDS.4517 or Vibrio_rotiferianus_DAT722__.RAST.CDS.4411

9. LPS heptose kinase I (LPS core synthesis) (HEPK1), EC 2.7.1.166
   ATP + heptosyl-heptosyl-kdo2-lipidA → ADP + proton + phospho-heptosyl-heptosyl-kdo2-lipidA  (cytosol)

10. heptosyltransferase III (LPS core synthesis) (HEPT3), EC 2.4.1.-
   ADP-L-glycero-D-manno-heptose + phospho-heptosyl-heptosyl-kdo2-lipidA → ADP + proton + heptosyl-phospho-heptosyl-heptosyl-kdo2-lipidA  (cytosol)
   Genes: Vibrio_rotiferianus_DAT722__.RAST.CDS.1863

11. LPS heptose kinase II (LPS core synthesis) (HEPK2), EC 2.7.1.167
   ATP + heptosyl-phospho-heptosyl-heptosyl-kdo2-lipidA → ADP + proton + phospho-heptosyl-phospho-heptosyl-heptosyl-kdo2-lipidA  (cytosol)

12. 3-deoxy-D-manno-octulosonic acid transferase III (LPS core biosynthesis) (MOAT3C), EC 2.4.99.12
   CMP-3-deoxy-D-manno-octulosonate + phospho-heptosyl-phospho-heptosyl-heptosyl-kdo2-lipidA → CMP + proton + kdo-phospho-heptosyl-phospho-heptosyl-heptosyl-kdo2-lipidA  (cytosol)

13. rhamnosyltransferase I (LPS core biosynthesis) (RHAT1), EC 2.4.1.-
   dTDP-L-rhamnose + kdo-phospho-heptosyl-phospho-heptosyl-heptosyl-kdo2-lipidA → dTDP + proton + inner core oligosaccharide lipid A (E coli)  (cytosol)

14. glucosyltransferase I (LPS core synthesis) (GLCTR1), EC 2.4.1.-
   inner core oligosaccharide lipid A (E coli) + UDPglucose → glucosyl-inner core oligosaccharide lipid A + proton + UDP  (cytosol)

15. galactosyltransferase I (LPS core synthesis) (GALT1), EC 2.4.1.-
   glucosyl-inner core oligosaccharide lipid A + UDPglucose → galactosyl-glucosyl-inner core oligosaccharide lipid A + proton + UDP  (cytosol)

16. glucosyltransferase II (LPS core synthesis) (GLCTR2), EC 2.4.1.-
   galactosyl-glucosyl-inner core oligosaccharide lipid A + UDPglucose → glucosyl-galactosyl-glucosyl-inner core oligosaccharide lipid A + proton + UDP  (cytosol)

17. glucosyltransferase III (LPS core synthesis) (GLCTR3), EC 2.4.1.-
   glucosyl-galactosyl-glucosyl-inner core oligosaccharide lipid A + UDPglucose → glucosyl-glucosyl-galactosyl-glucosyl-inner core oligosaccharide lipid A + proton + UDP  (cytosol)

18. heptosyltransferase IV (LPS core synthesis) (HEPT4), EC 2.4.1.56
   ADP-L-glycero-D-manno-heptose + glucosyl-glucosyl-galactosyl-glucosyl-inner core oligosaccharide lipid A → ADP + core oligosaccharide lipid A + proton  (cytosol)

19. 3-deoxy-D-manno-octulosonic acid transferase (MOAT), EC 2.4.99.12
   CMP-3-deoxy-D-manno-octulosonate + 2,3,23-Tetrakis(beta-hydroxymyristoyl)-D-glucosaminyl-1,6-beta-D-glucosamine 1,4-bisphosphate → CMP + proton + KDO-lipid IV(A)  (cytosol)
   Genes: Vibrio_rotiferianus_DAT722__.RAST.CDS.4410

20. sedoheptulose 7-phosphate isomerase (reversible) (S7PIr), EC 5.3.1.-
   Sedoheptulose 7-phosphate ⇌ D-Glycero-D-manno-heptose 7-phosphate  (cytosol)

21. D-glycero-D-manno-heptose 7-phosphate kinase (GMHEPK), EC 2.7.1.167, 2.7.7.70
   ATP + D-Glycero-D-manno-heptose 7-phosphate → ADP + D-Glycero-D-manno-heptose 1,7-bisphosphate + proton  (cytosol)

22. D-glycero-D-manno-heptose 1,7-bisphosphate phosphatase (GMHEPPA), EC 3.1.3.82, 3.1.3.83
   D-Glycero-D-manno-heptose 1,7-bisphosphate + Water → D-Glycero-D-manno-heptose 1-phosphate + hydrogenphosphate  (cytosol)
   Genes: Vibrio_rotiferianus_DAT722__.RAST.CDS.3986

23. D-glycero-D-manno-hepose 1-phosphate adenyltransferase (GMHEPAT), EC 2.7.1.167, 2.7.7.70
   ATP + D-Glycero-D-manno-heptose 1-phosphate + proton → ADP-D-glycero-D-manno-heptose + Diphosphate  (cytosol)

24. ADP-D-glycero-D-manno-heptose epimerase (AGMHE), EC 5.1.3.20
   ADP-D-glycero-D-manno-heptose → ADP-L-glycero-D-manno-heptose  (cytosol)
   Genes: Vibrio_rotiferianus_DAT722__.RAST.CDS.4413

25. dTDP-4-dehydrorhamnose reductase, reversible (TDPDRRr), EC 1.1.1.133
   dTDP-4-dehydro-6-deoxy-L-mannose(2-) + proton + Nicotinamide adenine dinucleotide phosphate - reduced ⇌ dTDP-L-rhamnose + Nicotinamide adenine dinucleotide phosphate  (cytosol)
   Genes: Vibrio_rotiferianus_DAT722__.RAST.CDS.4423

26. UDP-3-O-acetylglucosamine deacetylase (UHGADA), EC 3.5.1.108
   Water + UDP-3-O-(3-hydroxytetradecanoyl)-N-acetylglucosamine → Acetate + UDP-3-O-(3-hydroxytetradecanoyl)-D-glucosamine  (cytosol)
   Genes: Vibrio_rotiferianus_DAT722__.RAST.CDS.4338

27. UDP-3-O-(3-hydroxymyristoyl)glucosamine acyltransferase (U23GAAT), EC 2.3.1.191
   (R)-3-Hydroxytetradecanoyl-[acyl-carrier protein] + UDP-3-O-(3-hydroxytetradecanoyl)-D-glucosamine → acyl carrier protein + proton + UDP-2,3-bis(3-hydroxytetradecanoyl)glucosamine  (cytosol)
   Genes: Vibrio_rotiferianus_DAT722__.RAST.CDS.2332

28. Lipid A disaccaride synthase (LPADSS), EC 2.4.1.182
   2,3-Bis(3-hydroxytetradecanoyl)-beta-D-glucosaminyl 1-phosphate + UDP-2,3-bis(3-hydroxytetradecanoyl)glucosamine → proton + Lipid A Disaccharide + UDP  (cytosol)
   Genes: Vibrio_rotiferianus_DAT722__.RAST.CDS.2328

29. Tetraacyldisaccharide 4kinase (TDSK), EC 2.7.1.130
   ATP + Lipid A Disaccharide → ADP + proton + 2,3,23-Tetrakis(beta-hydroxymyristoyl)-D-glucosaminyl-1,6-beta-D-glucosamine 1,4-bisphosphate  (cytosol)
   Genes: Vibrio_rotiferianus_DAT722__.RAST.CDS.3517

30. UDP-sugar hydrolase (USHD), EC 3.6.1.45
   Water + UDP-2,3-bis(3-hydroxytetradecanoyl)glucosamine → 2 proton + 2,3-Bis(3-hydroxytetradecanoyl)-beta-D-glucosaminyl 1-phosphate + UMP  (cytosol)
   Genes: Vibrio_rotiferianus_DAT722__.RAST.CDS.2555

Genes: Vibrio_rotiferianus_DAT722__.RAST.CDS.4413, Vibrio_rotiferianus_DAT722__.RAST.CDS.4410, Vibrio_rotiferianus_DAT722__.RAST.CDS.4412, Vibrio_rotiferianus_DAT722__.RAST.CDS.3341, Vibrio_rotiferianus_DAT722__.RAST.CDS.4505, Vibrio_rotiferianus_DAT722__.RAST.CDS.2152, Vibrio_rotiferianus_DAT722__.RAST.CDS.3986, Vibrio_rotiferianus_DAT722__.RAST.CDS.4519, Vibrio_rotiferianus_DAT722__.RAST.CDS.4517, Vibrio_rotiferianus_DAT722__.RAST.CDS.4411, Vibrio_rotiferianus_DAT722__.RAST.CDS.1863, Vibrio_rotiferianus_DAT722__.RAST.CDS.3519, Vibrio_rotiferianus_DAT722__.RAST.CDS.3973, Vibrio_rotiferianus_DAT722__.RAST.CDS.2328, Vibrio_rotiferianus_DAT722__.RAST.CDS.4423, Vibrio_rotiferianus_DAT722__.RAST.CDS.3517, Vibrio_rotiferianus_DAT722__.RAST.CDS.2332, Vibrio_rotiferianus_DAT722__.RAST.CDS.4338, Vibrio_rotiferianus_DAT722__.RAST.CDS.2555